Organism: Caballeronia cordobensis. Proteins placed by automatic annotation (unreviewed entries).

Sub-pathway: glycine from L-threonine
Step 1 of 2: L-threonine 3-dehydrogenase (EC 1.1.1.103). Genes: tdh (AWB70_05270, A0A158IQQ1)
  L-threonine + NAD(+) = (2S)-2-amino-3-oxobutanoate + NADH + H(+) [RHEA:13161]
Step 2 of 2: glycine C-acetyltransferase (EC 2.3.1.29). Genes: kbl (AWB70_05271, A0A158IQT1)
  glycine + acetyl-CoA = (2S)-2-amino-3-oxobutanoate + CoA [RHEA:20736]

Pathway: L-threonine degradation via oxydo-reductase pathway (amino-acid degradation) in Caballeronia cordobensis.
